Organism: Bizionia paragorgiae. Proteins placed by automatic annotation (unreviewed entries).

Sub-pathway: glutaryl-CoA from L-lysine
Step 6 of 6: dihydrolipoyllysine-residue succinyltransferase (EC 2.3.1.61). Genes: SAMN04487990_11234 (A0A1H4AVT2)
  N(6)-[(R)-dihydrolipoyl]-L-lysyl-[protein] + succinyl-CoA = N(6)-[(R)-S(8)-succinyldihydrolipoyl]-L-lysyl-[protein] + CoA [RHEA:15213]

Pathway: L-lysine degradation via saccharopine pathway (amino-acid degradation) in Bizionia paragorgiae.
